EMBL GEMs Mesoplasma florum L1 L1 ATCC 33453: Methionine Metabolism
Organism: Mesoplasma florum L1 L1 ATCC 33453
6 reactions and 1 gene.
The model file names no subsystems; reactions are grouped by the subsystem or pathway that their identifiers have in BiGG, VMH, KEGG or MetaCyc, so a group may be only a fragment of its pathway.

1. Homoserine O-succinyltransferase (HSST), EC 2.3.1.46
   L-Homoserine + Succinyl-CoA → CoA + O-Succinyl-L-homoserine  (cytosol)

2. O-succinylhomoserine lyase (H2S) (SHSL2r), EC 2.5.1.48
   Hydrogen sulfide + O-Succinyl-L-homoserine → H+ + L-Homocysteine + Succinate  (cytosol)

3. Homocysteine S-methyltransferase (HCYSMT), EC 2.1.1.10
   S-Adenosyl-L-methionine + L-Homocysteine → S-Adenosyl-L-homocysteine + H+ + L-Methionine  (cytosol)

4. Cytosine 5 methyltransferase (CYTOM), EC 2.1.1.37
   S-Adenosyl-L-methionine + Cytosine ⇌ S-Adenosyl-L-homocysteine + H+ + 5-Methylcytosine  (cytosol)

5. Methionine adenosyltransferase (METAT), EC 2.5.1.6
   ATP + H2O + L-Methionine → S-Adenosyl-L-methionine + Phosphate + Diphosphate  (cytosol)
   Genes: YP_053481.1

6. Methionine synthase (METS), EC 2.1.1.13
   5-Methyltetrahydrofolate + L-Homocysteine → H+ + L-Methionine + 5,6,7,8-Tetrahydrofolate  (cytosol)